Vesicle trafficking > Golgi-ER retrograde trafficking > protein cargo receptor activities > cargo receptor (PDI-C)
Quercus lobata, MapMan bin assignment (PLAZA 5.0)

Identifier: 22.2.2.3
Parent bin: Vesicle trafficking > Golgi-ER retrograde trafficking > protein cargo receptor activities

Genes assigned to this bin (1):
- LOC115957663 (protein disulfide-isomerase 5-4-like)
